ABC transporters - Halalkalibacterium halodurans
KEGG pathway bha02010
Organism: Halalkalibacterium halodurans (Prokaryotes > Bacteria > Bacilli > Halalkalibacterium)
The steps and any description are KEGG's general ones. This genome's genes are matched to them by orthology.
Class: Environmental Information Processing > Membrane transport

## Interactions and regulation (reference wiring, genes placed by orthology)
* Key: -> activation, -| inhibition, => induced expression, =| repressed expression, --- binding, -+- dissociation, ..> indirect effect, -/- lost interaction, ... state change.
* Sulfate/Thiosulfate is linked to the complex of cysA + cysW + cysT + BH3127 [cysP] (relation type not given)
* Orthophosphate is linked to the complex of BH2991 [pstB] + BH2992 [pstA] + BH2993 [pstC] + BH2994 [pstS] (relation type not given)
* Orthophosphoric monoester is linked to the complex of phnC/BH0440 [phnC]/BH0469 [phnC] + phnE group (phnE, BH2975 [phnE], BH0441 [phnE], BH0442 [phnE], BH0470 [phnE]) + phnD/BH0439 [phnD]/BH0468 [phnD] (relation type not given)
* Lipopolysaccharide is linked to the complex of tagH + tagG (relation type not given)
* Alkanesulfonate is linked to the complex of BH1211 [ssuB] + BH1210 [ssuC] + BH1209 [ssuA] (relation type not given)
* 4-Amino-5-hydroxymethyl-2-methylpyrimidine/N-Formyl-4-amino-5-aminomethyl-2-methylpyrimidine is linked to the complex of BH2680 [thiZ] + BH2681 [thiX] + BH2682 [thiY] (relation type not given)
* Fe3+ is linked to the complex of BH0512 [afuC] + BH0514 [afuB] + BH0513 [afuA] (relation type not given)
* Molybdate is linked to the complex of BH3328 [modB] + BH3329 [modA] (relation type not given)
* L-Cystine is linked to the complex of BH0172 [tcyC] + BH0171 [tcyB] + BH0170 [tcyA] (relation type not given)
* Bacitracin is linked to the complex of BH3913 [bceA] + BH3914 [bceB] (relation type not given)
* L-Arginine/L-Lysine/L-Histidine is linked to the complex of BH1461 [artP] + BH1462 [artQ] + BH1463 [artR] (relation type not given)
* Maltose/Maltodextrin is linked to BH1140 [msmX] (relation type not given)
* Galactose oligosaccharide/Cyclomaltodextrin/Maltodextrin is linked to the complex of BH1140 [msmX] + BH2021 [ganQ]/BH2924 [ganQ] + BH2925 [ganP]/BH2020 [ganP] + BH2019 [cycB]/BH2926 [cycB] (relation type not given)
* Melibiose/Raffinose/Isomaltotriose is linked to the complex of BH1140 [msmX] + amyC/BH3682 [msmG] + amyD/BH3689 [msmF]/BH3681 [msmF] + msmE/BH3680 [msmE] (relation type not given)
* Lactose/L-Arabinose is linked to the complex of BH2724 [lacG] + BH2725 [lacF] + BH2726 [lacE] (relation type not given)
* Mannitol/D-Sorbitol is linked to BH1140 [msmX] (relation type not given)
* D-Methionine is linked to the complex of BH3481 [metN] + BH3480 [metI] + BH3479 [metQ] (relation type not given)
* Urea is linked to the complex of BH0247 [urtE] + BH0248 [urtD] + BH0249 [urtC] + BH0250 [urtB] + BH0251 [urtA] (relation type not given)
* Sucrose/Maltose/alpha,alpha-Trehalose is linked to BH1140 [msmX] (relation type not given)
* Aldotetraouronic acid is linked to the complex of lplC group (lplC, BH0795 [lplC], BH1066 [lplC], BH2113 [lplC]) + lplB group (lplB, BH0794 [lplB], BH1065 [lplB], BH2112 [lplB]) + BH0796 [lplA] group (BH0796 [lplA], BH1064 [lplA], BH1913 [lplA], BH2111 [lplA]) (relation type not given)
* alpha,alpha-Trehalose/Maltose is linked to the complex of BH1246 [thuG] + BH1245 [thuF] + BH1244 [thuE] (relation type not given)
* Nickel(2+) is linked to the complex of BH0571 [nikE]/BH2078 [nikE] + BH0570 [nikD]/BH2077 [nikD] + nikC/BH2076 [nikC] + nikB/BH2075 [nikB] + nikA/BH2074 [nikA] (relation type not given)
* Cellobiose is linked to the complex of BH1140 [msmX] + BH1926 [cebG] + BH1925 [cebF] + BH1924 [cebE] (relation type not given)
* alpha-1,5-L-Arabinobiose/alpha-1,5-L-Arabinotriose/alpha-1,5-L-Arabinotetraose is linked to the complex of BH1140 [msmX] + araQ + araP + araN (relation type not given)
* Chitobiose is linked to BH1140 [msmX] (relation type not given)
* Manganese is linked to the complex of BH1389 [mntA] + BH1390 [mntB] + psaA (relation type not given)
* Fe(III)hydroxamate is linked to the complex of BH1037 [fhuD] + BH1038 [fhuB] (relation type not given)
* D-Glucose/D-Mannose is linked to the complex of BH1140 [msmX] + BH3847 [gtsC] + BH3846 [gtsB] + BH3845 [gtsA] (relation type not given)
* Zinc cation is linked to the complex of BH1394 [znuC] + BH1395 [znuB] + BH0259 [znuA]/BH2760 [znuA] (relation type not given)
* AI-2/D-Ribose/D-Xylose is linked to the complex of rbsA + rbsC + rbsB/BH3448 [rbsB] (relation type not given)
* Biotin is linked to BH3358 [bioY] (relation type not given)
* Biotin is linked to the complex of BH0166 [ecfT] + BH0164 [ecfA1] + BH3358 [bioY] + BH0165 [ecfA2] (relation type not given)
* sn-Glycerol 3-phosphate is linked to the complex of BH1076 [ugpC] + BH1078 [ugpE] + BH1077 [ugpA] + BH1079 [ugpB] (relation type not given)
* myo-Inositol is linked to the complex of BH2322 [inositol transport system ATP-binding protein] + BH2321 [inositol transport system permease protein] + BH2323 [inositol transport system substrate-binding protein]/BH3901 [inositol transport system substrate-binding protein] (relation type not given)

## Genes
* BH3127: sulfate ABC transporter (sulfate-binding protein) [K02048, K23163]
* cysT (BH3128): sulfate ABC transporter (permease) [K02046]
* cysW (BH3129): sulfate ABC transporter (permease) [K02047]
* cysA (BH3130): sulfate ABC transporter (ATP-binding protein) [K02045; EC 7.3.2.3]
* BH1209: ABC transporter (substrate-binding protein) [K15553]
* BH1210: ABC transporter (permease) [K15554]
* BH1211: ABC transporter (ATP-binding protein) [K15555; EC 7.6.2.14]
* BH2682: thiamine biosynthesis [K15598]
* BH2681: ABC transporter (permease) [K15599]
* BH2680: ABC transporter (ATP-binding protein) [K15600]
* BH3329: molybdenum transport system (molybdate-binding protein) [K02020]
* BH3328: molybdenum transport system (permease) [K02018]
* BH0513: iron (III) transport system (iron (III)-binding protein) [K02012]
* BH0514: iron (III) transport system (permease) [K02011]
* BH0512: ABC transporter (ATP-binding protein) [K02010; EC 7.2.2.7]
* BH1140: sugar ABC transportor (ATP-binding protein) [K10112; EC 7.5.2.-]
* BH2019: maltose/maltodextrin transport system (maltose/maltodextrin-binding protein) [K15770]
* BH2926: maltose/maltodextrin transport system (maltose/maltodextrin-binding protein) [K15770]
* BH2925: maltose/maltodextrin transport system (permease) [K15771]
* BH2020: maltose/maltodextrin transport system (permease) [K15771]
* BH2021: maltose/maltodextrin transport system (permease) [K15772]
* BH2924: maltose/maltodextrin transport system (permease) [K15772]
* msmE (BH2226): multiple sugar transport system (multiple sugar-binding protein) [K10117]
* BH3680: sugar ABC transporter (sugar-binding protein) [K10117]
* amyD (BH2225): sugar transport system (permease) [K10118]
* BH3689: sugar transport system (permease) [K10118]
* BH3681: sugar ABC transporter (permease) [K10118]
* amyC (BH2224): maltose transport system (permease) [K10119]
* BH3682: sugar ABC transporter (permease) [K10119]
* BH2726: lactose transport system (lactose-binding protein) [K10188]
* BH2725: lactose transport system (permease) [K10189]
* BH2724: lactose transport system (permease) [K10190]
* BH0796: unknown [K17318]
* BH1064: unknown conserved protein [K17318]
* BH1913: unknown conserved protein in bacilli [K17318]
* BH2111: unknown conserved protein [K17318]
* BH0794: sugar transport system (permease) (binding protein dependent transporter) [K17319]
* BH1065: unknown conserved protein [K17319]
* lplB (BH1911): transmembrane lipoprotein [K17319]
* BH2112: transmembrane lipoprotein [K17319]
* lplC (BH1912): transmembrane lipoprotein [K17320]
* BH0795: sugar transport system (permease) (binding protein dependent transporter) [K17320]
* BH1066: unknown conserved protein [K17320]
* BH2113: ABC transporter (permease) [K17320]
* BH1244: unknown conserved protein in others [K10236]
* BH1245: unknown conserved protein in others [K10237]
* BH1246: unknown conserved protein [K10238]
* BH1924: sugar transport system (sugar-binding protein) [K10240]
* BH1925: sugar transport system (permease) [K10241]
* BH1926: sugar transport system (permease) [K10242]
* araN (BH0905): L-arabinose transport system (sugar-binding protein) [K17234]
* araP (BH0902): L-arabinose transport system (permease) [K17235]
* araQ (BH0903): L-arabinose transport system (permease) [K17236]
* BH3442: multiple sugar transport system (multiple sugar-binding protein) [K10546]
* BH3440: L-arabinose ABC transporter (permease) [K10547]
* BH3441: L-arabinose ABC transporter (ATP-binding protein) [K10548; EC 7.5.2.-]
* BH3845: ABC transporter (substrate-binding protein) [K17315]
* BH3846: ABC transporter (permease) [K17316]
* BH3847: ABC transporter (permease) [K17317]
* rbsB (BH3732): ribose ABC transporter (ribose-binding protein) [K10439]
* BH3448: sugar ABC transporter (sugar-binding protein) [K10439]
* rbsC (BH3731): ribose ABC transporter (permease) [K10440]
* rbsA (BH3730): ribose ABC transporter (ATP-binding protein) [K10441; EC 7.5.2.7]
* rbsD (BH3729): ribose ABC transporter (permease) [K06726; EC 5.4.99.62]
* BH2323: sugar ABC transporter (sugar-binding protein) [K17213]
* BH3901: rhizopine ABC transporter (rhizopine-binding protein) [K17213]
* BH2321: sugar ABC transporter (permease) [K17214]
* BH2322: sugar ABC transporter (ATP-binding protein) [K17215]
* BH1079: glycerol-3-phosphate ABC transporter (glycerol-3-phosphate binding protein) [K05813]
* BH1077: glycerol-3-phosphate ABC transporter (permease) [K05814]
* BH1078: glycerol-3-phosphate ABC transporter (permease) [K05815]
* BH1076: sugar ABC transporter (ATP-binding protein) [K05816; EC 7.6.2.10]
* BH2994: phosphate ABC transporter (phosphate-binding protein) [K02040]
* BH2993: phosphate ABC transporter (permease) [K02037]
* BH2992: phosphate ABC transporter (permease) [K02038]
* BH2991: phosphate ABC transporter (ATP-binding protein) [K02036; EC 7.3.2.1]
* phnD (BH2973): alkylphosphonate ABC tranporter (phosphate-binding protein) [K02044]
* BH0439: unknown conserved protein in others [K02044]
* BH0468: phosphonates transport system (phosphate-binding protein) [K02044]
* BH2975: alkylphosphonate ABC tranporter (permease) [K02042]
* phnE (BH2976): alkylphosphonate ABC tranporter (permease) [K02042]
* BH0441: phosphonates transport system (permease) [K02042]
* BH0442: phosphonates transport system (permease) [K02042]
* BH0470: phosphonates transport system (permease) [K02042]
* phnC (BH2974): alkylphosphonate ABC tranporter (ATP-binding protein) [K02041; EC 7.3.2.2]
* BH0440: transport system protein [K02041; EC 7.3.2.2]
* BH0469: phosphonates transport system [K02041; EC 7.3.2.2]
* BH0170: amino acid ABC transporter (amino acid-binding protein) [K02424]
* BH0171: amino acid ABC transporter (permease) [K10009]
* BH0172: amino acid ABC transporter (ATP-binding protein) [K10010; EC 7.4.2.1]
* BH1461: ABC transporter (substrate-binding protein) [K23059]
* BH1462: ABC transporter (permease) [K17077]
* BH1463: ABC transporter (ATP-binding protein) [K23060; EC 7.4.2.1]
* BH3479: unknown conserved protein [K02073]
* BH3480: unknown conserved protein [K02072]
* BH3481: ABC transporter (ATP-binding protein) [K02071]
* BH0251: ABC transporter (substrate-binding protein) [K11959]
* BH0250: ABC transporter (permease) [K11960]
* BH0249: ABC transporter (permease) [K11961]
* BH0248: ABC transporter (ATP-binding protein) [K11962]
* BH0247: ABC transporter (ATP-binding protein) [K11963]
* nikA (BH0567): nickel transport system (nickel-binding protein) [K15584]
* BH2074: oligopeptide ABC transporter (oligopeptide-binding protein) [K15584]
* BH2075: oligopeptide ABC transporter (permease) [K15585]
* nikB (BH0568): nickel transport system (permease) [K15585]
* nikC (BH0569): nickel transport system (permease) [K15586]
* BH2076: oligopeptide ABC transporter (permease) [K15586]
* BH0570: oligopeptide ABC transporter (ATP-binding protein) [K15587; EC 7.2.2.11]
* BH2077: oligopeptide ABC transporter (ATP-binding protein) [K15587; EC 7.2.2.11]
* BH0571: oligopeptide ABC transporter (ATP-binding protein) [K10824; EC 7.2.2.11]
* BH2078: oligopeptide ABC transporter (ATP-binding protein) [K10824; EC 7.2.2.11]
* BH1037: iron (III) dicitrate transport system (permease) [K23227]
* BH1038: iron (III) dicitrate transport system (permease) [K23228]
* psaA (BH0516): surface adhesin A precursor [K19975]
* BH1390: unknown conserved protein in others [K19976]
* BH1389: ABC transporter (ATP-binding protein) [K19973; EC 7.2.2.5]
* BH0259: unknown conserved protein [K09815]
* BH2760: unknown conserved protein [K09815]
* BH1395: ABC transporter (permease) [K09816]
* BH1394: ABC transporter (ATP-binding protein) [K09817; EC 7.2.2.20]
* BH3358: biotin synthesis BioY proein [K03523]
* BH0166: unknown conserved protein [K16785]
* BH0164: ABC transporter (ATP-binding protein) [K16786; EC 7.-.-.-]
* BH0165: ABC transporter (ATP-binding protein) [K16787; EC 7.-.-.-]
* tagG (BH3660): teichoic acid ABC transporter (permease) [K09690]
* tagH (BH3659): teichoic acid ABC transporter (ATP-binding protein) [K09691; EC 7.5.2.14]
* BH3914: ABC transporter (permease) [K11632]
* BH3913: ABC transporter (ATP-binding protein) [K11631]
* BH0446: unknown conserved protein [K20460]
* BH0449: unknown conserved protein [K20460]
* BH0447: unknown conserved protein [K20461]
* BH0450: unknown conserved protein [K20461]
* BH0445: ABC transporter (ATP-binding protein) [K20459]
* BH0448: ABC transporter (ATP-binding protein) [K20459]
* ftsX (BH3601): cell-division protein [K09811]
* ftsE (BH3602): cell-division ATP-binding protein [K09812]
* BH1157: ABC transporter (ATP-binding protein) [K18889]
* BH2336: ABC transporter (ATP-binding protein) [K18889]
* BH1125: ABC transporter (ATP-binding protein) [K18889]
* BH1126: ABC transporter (ATP-binding protein) [K18890]
* BH1158: ABC transporter (ATP-binding protein) [K18890]
* BH2335: ABC transporter (ATP-binding protein) [K18890]
* BH0713: ABC transporter (ATP-binding protein) [K18104; EC 7.6.2.2]
* BH0815: ABC transporter (ATP-binding protein) [K18888]
* cydD (BH3972): ABC transporter required for expression of cytochrome bd (ATP-binding protein) [K16012]
* BH3971: ABC transporter required for expression of cytochrome bd (ATP-binding protein) [K16013]
* expZ (BH1900): ABC transporter (ATP-binding protein) [K18231]
